Phospholipid biosynthesis in Candidatus Coatesbacteria bacterium

Genome GCA_020348885.1 (Other_Bacteria); 7 of 8 orthologous groups present.

- PlsC, 1-acyl-sn-glycerol-3-phosphate acyltransferase (COG0204; EC 2.3.1.51): JSW52_00940 (UCE27348.1, 281 aa), JSW52_11450 (UCE26943.1, 217 aa)
  a 1-acyl-sn-glycero-3-phosphate + an acyl-CoA = a 1,2-diacyl-sn-glycero-3-phosphate + CoA
- CdsA, CDP-diglyceride synthetase (COG0575; EC 2.7.7.41): JSW52_10980 (UCE26852.1, 270 aa)
  a 1,2-diacyl-sn-glycero-3-phosphate + CTP + H(+) = a CDP-1,2-diacyl-sn-glycerol + diphosphate
- Cls, Phosphatidylserine/phosphatidylglycerophosphate/cardiolipin synthase (COG1502; EC 2.7.8.8): JSW52_04515 (UCE28022.1, 168 aa)
  a CDP-1,2-diacyl-sn-glycerol + L-serine = a 1,2-diacyl-sn-glycero-3-phospho-L-serine + CMP + H(+)
- Psd, Phosphatidylserine decarboxylase (COG0688; EC 4.1.1.65): JSW52_12275 (UCE27104.1, 128 aa), JSW52_12280 (UCE27105.1, 424 aa)
  a 1,2-diacyl-sn-glycero-3-phospho-L-serine + H(+) = a 1,2-diacyl-sn-glycero-3-phosphoethanolamine + CO2
- PgsA, Phosphatidylglycerophosphate synthase (COG0558; EC 2.7.8.5): JSW52_02055 (UCE27558.1, 194 aa), JSW52_07160 (UCE28420.1, 159 aa), JSW52_07425 (UCE26186.1, 200 aa)
  a CDP-1,2-diacyl-sn-glycerol + sn-glycerol 3-phosphate = a 1,2-diacyl-sn-glycero-3-phospho-(1'-sn-glycero-3'-phosphate) + CMP + H(+)
- PgpA, Phosphatidylglycerophosphatase A (COG1267; EC 3.1.3.27): JSW52_10410 (UCE26741.1, 168 aa)
  a 1,2-diacyl-sn-glycero-3-phospho-(1'-sn-glycero-3'-phosphate) + H2O = a 1,2-diacyl-sn-glycero-3-phospho-(1'-sn-glycerol) + phosphate
- PgpB, Membrane-associated phospholipid phosphatase (COG0671; EC 3.1.3.27): JSW52_01410 (UCE27438.1, 192 aa)
  a 1,2-diacyl-sn-glycero-3-phospho-(1'-sn-glycero-3'-phosphate) + H2O = a 1,2-diacyl-sn-glycero-3-phospho-(1'-sn-glycerol) + phosphate
Not found in this genome: PlsB (COG2937)
